Ether lipid metabolism - Diabrotica virgifera virgifera (western corn rootworm)
KEGG pathway dvv00565
Organism: Diabrotica virgifera virgifera (western corn rootworm) (Eukaryotes > Animals > Insects > Coleoptera)
Projected from a reference pathway through KEGG orthologs, so not all of it need apply to this organism.
Class: Metabolism > Lipid metabolism

## Reactions
- 1-(1-Alkenyl)-sn-glycero-3-phosphocholine => sn-Glycero-3-phosphocholine. 1-(1-Alkenyl)-sn-glycero-3-phosphocholine + H2O <=> Aldehyde + sn-Glycero-3-phosphocholine (R02745, EC 3.3.2.2). Catalysed by alkenylglycerophosphocholine hydrolase: 114339361.
- sn-Glycero-3-phosphoethanolamine => 1-(1-Alkenyl)-sn-glycero-3-phosphoethanolamine. 1-(1-Alkenyl)-sn-glycero-3-phosphoethanolamine + H2O <=> Aldehyde + sn-Glycero-3-phosphoethanolamine (R03415, EC 3.3.2.2). Catalysed by alkenylglycerophosphocholine hydrolase: 114339361.
- O-1-Alk-1-enyl-2-acyl-sn-glycero-3-phosphoethanolamine => 1-(1-Alkenyl)-sn-glycero-3-phosphoethanolamine. O-1-Alk-1-enyl-2-acyl-sn-glycero-3-phosphoethanolamine + H2O <=> 1-(1-Alkenyl)-sn-glycero-3-phosphoethanolamine + Carboxylate (R07379, EC 3.1.1.4). Catalysed by secretory phospholipase A2: 114330014, 114335054, 126887770, 126891601, 126892882, 126892884; phospholipase B1, membrane-associated: 114327061; calcium-independent phospholipase A2: iPLA2-VIA (114327054).
- O-1-Alk-1-enyl-2-acyl-sn-glycero-3-phosphoethanolamine <=> 1-Alkenyl-2-acylglycerol. O-1-Alk-1-enyl-2-acyl-sn-glycero-3-phosphoethanolamine + CMP <=> 1-Alkenyl-2-acylglycerol + CDP-ethanolamine (R07384, EC 2.7.8.1). Catalysed by ethanolaminephosphotransferase: 114337036; choline/ethanolamine phosphotransferase: bbc (114329940).
- O-1-Alk-1-enyl-2-acyl-sn-glycero-3-phosphoethanolamine => 2-Acyl-1-(1-alkenyl)-sn-glycero-3-phosphate. O-1-Alk-1-enyl-2-acyl-sn-glycero-3-phosphoethanolamine + H2O <=> 2-Acyl-1-(1-alkenyl)-sn-glycero-3-phosphate + Ethanolamine (R07385, EC 3.1.4.4). Catalysed by phospholipase D1/2: 114328626; phospholipase D3/4: 114325269.
- 1-Alkyl-2-acetyl-sn-glycerol => 2-Acetyl-1-alkyl-sn-glycero-3-phosphocholine. CDP-choline + 1-Alkyl-2-acetyl-sn-glycerol <=> CMP + 2-Acetyl-1-alkyl-sn-glycero-3-phosphocholine (R04321, EC 2.7.8.2). Catalysed by choline/ethanolamine phosphotransferase: bbc.
- 2-Acetyl-1-alkyl-sn-glycero-3-phosphocholine => 1-Organyl-2-lyso-sn-glycero-3-phosphocholine. 2-Acetyl-1-alkyl-sn-glycero-3-phosphocholine + H2O <=> 1-Organyl-2-lyso-sn-glycero-3-phosphocholine + Acetate (R04452, EC 3.1.1.47). Catalysed by platelet-activating factor acetylhydrolase: 114326354; platelet-activating factor acetylhydrolase IB subunit alpha: Lis-1 (126882408); platelet-activating factor acetylhydrolase IB subunit beta/gamma: Paf-AHalpha (114325507), 126881646.
- 1-Organyl-2-lyso-sn-glycero-3-phosphocholine => 2-Acetyl-1-alkyl-sn-glycero-3-phosphocholine. Acetyl-CoA + 1-Organyl-2-lyso-sn-glycero-3-phosphocholine <=> CoA + 2-Acetyl-1-alkyl-sn-glycero-3-phosphocholine (R03437, EC 2.3.1.67). Catalysed by lysophosphatidylcholine acyltransferase / lyso-PAF acetyltransferase: 114333423.
- 1-Organyl-2-lyso-sn-glycero-3-phosphocholine => 1-Radyl-2-acyl-sn-glycero-3-phosphocholine. Acyl-CoA + 1-Organyl-2-lyso-sn-glycero-3-phosphocholine <=> CoA + 1-Radyl-2-acyl-sn-glycero-3-phosphocholine (R03438, EC 2.3.1.23). Catalysed by lysophosphatidylcholine acyltransferase / lyso-PAF acetyltransferase: 114333423.
- 1-Radyl-2-acyl-sn-glycero-3-phosphocholine => 1-Organyl-2-lyso-sn-glycero-3-phosphocholine. 1-Radyl-2-acyl-sn-glycero-3-phosphocholine + H2O <=> 1-Organyl-2-lyso-sn-glycero-3-phosphocholine + Carboxylate (R07387, EC 3.1.1.4). Catalysed by secretory phospholipase A2: 114330014, 114335054, 126887770, 126891601, 126892882, 126892884; phospholipase B1, membrane-associated: 114327061; calcium-independent phospholipase A2: iPLA2-VIA.
- 2-Acyl-1-alkyl-sn-glycero-3-phosphate => 1-Alkyl-2-acylglycerol. 2-Acyl-1-alkyl-sn-glycero-3-phosphate + H2O <=> 1-Alkyl-2-acylglycerol + Orthophosphate (R04162, EC 3.1.3.4). Catalysed by phospholipid phosphatase: 114325453, 114332038, 114345661.
- 1-Alkyl-2-acylglycerol => 1-Alkyl-2-acylglycerophosphoethanolamine. CDP-ethanolamine + 1-Alkyl-2-acylglycerol <=> CMP + 1-Alkyl-2-acylglycerophosphoethanolamine (R06364, EC 2.7.8.1). Catalysed by ethanolaminephosphotransferase: 114337036; choline/ethanolamine phosphotransferase: bbc.
- 1-Alkyl-2-acylglycerophosphoethanolamine => O-1-Alk-1-enyl-2-acyl-sn-glycero-3-phosphoethanolamine. 1-Alkyl-2-acylglycerophosphoethanolamine + 2 Ferrocytochrome b5 + Oxygen + 2 H+ <=> O-1-Alk-1-enyl-2-acyl-sn-glycero-3-phosphoethanolamine + 2 Ferricytochrome b5 + 2 H2O (R04571, EC 1.14.19.77). Catalysed by plasmanylethanolamine desaturase: Kua (126881647).
- 1-Alkyl-2-acylglycerol => 1-Radyl-2-acyl-sn-glycero-3-phosphocholine. 1-Alkyl-2-acylglycerol + CDP-choline <=> 1-Radyl-2-acyl-sn-glycero-3-phosphocholine + CMP (R07389, EC 2.7.8.2). Catalysed by choline/ethanolamine phosphotransferase: bbc.
- Acylglycerone phosphate => O-Alkylglycerone phosphate. Acylglycerone phosphate + Long-chain alcohol <=> O-Alkylglycerone phosphate + Long-chain acid anion (R04311, EC 2.5.1.26). Catalysed by alkyldihydroxyacetonephosphate synthase: 126884461.
